Organism: Cardamine hirsuta
Source: MapMan bin assignment (PLAZA 5.0)

Genes assigned to this bin (1):
- CARHR083150

MapMan bin: Cell cycle organisation > organelle division > plastid division > peptidoglycan system > UDP-N-acetylmuramic acid pentapeptide formation > D-alanine:D-alanine ligase (DDL)
Identifier: 13.6.1.8.2.5
Parent bin: Cell cycle organisation > organelle division > plastid division > peptidoglycan system > UDP-N-acetylmuramic acid pentapeptide formation
